Organism: Sphaerisporangium krabiense. Proteins placed by automatic annotation (unreviewed entries).

Sub-pathway: (S)-allantoin from urate
Step 1 of 3: factor independent urate hydroxylase (EC 1.7.3.3). Genes: BJ981_004908 (A0A7W8Z883)
  urate + O2 + H2O = 5-hydroxyisourate + H2O2 [RHEA:21368]

Pathway: urate degradation (purine metabolism) in Sphaerisporangium krabiense.
